One subsystem of 2775496.3 (emmamglass/ProbioticsAndWomensHealth), a genome-scale metabolic model of Mycobacterium senriense: 5 reactions and 7 genes.
The model file names no subsystems; reactions are grouped by the subsystem or pathway that their identifiers have in BiGG, VMH, KEGG or MetaCyc, so a group may be only a fragment of its pathway.
Gene identifiers with a prefix, such as mmal:CKJ54_23395, appear to be sequence matches in KEGG and can belong to other species.

1. (R)-Prunasin beta-D-glucohydrolase, EC 3.2.1.118
   H2O + (R)-Prunasin <=> Mandelonitrile + ALPHA-D-GLUCOSE  (cytosol)
   Genes: mmal:CKJ54_23395 or psei:GCE65_08370 or noa:BKM31_32915 or mfol:DXT68_14260

2. amygdalin beta-glucosidase, EC 3.2.1.117
   (R)-Prunasin + ALPHA-D-GLUCOSE <=> (R)-Amygdalin + H2O  (cytosol)
   Genes: mmal:CKJ54_23395 or psei:GCE65_08370 or noa:BKM31_32915 or mfol:DXT68_14260

3. (5-Glutamyl)-peptide:amino-acid 5-glutamyltransferase, EC 2.3.2.2
   L-3-Cyanoalanine + L-Glutamate <=> gamma-Glutamyl-beta-cyanoalanine + H2O  (cytosol)
   Genes: mchi:AN480_03055 or amd:AMED_0106

4. alpha-Aminopropiononitrile aminohydrolase, EC 3.5.5.1
   alpha-Aminopropiononitrile + 2 H2O + H+ <=> NH3 + D-Alanine  (cytosol)
   Genes: rpj:N234_30720

5. gamma-Amino-gamma-cyanobutanoate aminohydrolase, EC 3.5.5.1
   4-Amino-4-cyanobutanoic acid + 2 H2O <=> NH3 + D-Glutamate  (cytosol)
   Genes: rpj:N234_30720

Subsystem: Cyanoamino acid metabolism